O-Antigen nucleotide sugar biosynthesis - Lactobacillus intestinalis
KEGG pathway liq00541
Organism: Lactobacillus intestinalis (Prokaryotes > Bacteria > Bacilli > Lactobacillus)
Genes are placed on KEGG's reference pathway by orthology. The organism may not use every step.
Class: Metabolism > Glycan biosynthesis and metabolism

## dTDP-L-Rha biosynthesis, Glc-1P => dTDP-L-Rha (module M00793, complete in this genome)
Step 1: D-Glucose 1-phosphate => dTDP-glucose. dTTP + D-Glucose 1-phosphate <=> Diphosphate + dTDP-glucose (R02328, EC 2.7.7.24). Catalysed by glucose-1-phosphate thymidylyltransferase: rfbA (KBW87_06995).
Step 2: dTDP-glucose => dTDP-4-oxo-6-deoxy-D-glucose. dTDP-glucose <=> dTDP-4-oxo-6-deoxy-D-glucose + H2O (R06513, EC 4.2.1.46). Catalysed by dTDP-glucose 4,6-dehydratase: rfbB (KBW87_07000).
Step 3: dTDP-4-oxo-6-deoxy-D-glucose <=> dTDP-4-dehydro-beta-L-rhamnose (R06514, EC 5.1.3.13). Catalysed by dTDP-4-dehydrorhamnose 3,5-epimerase: rfbC (KBW87_06990).
Step 4: dTDP-4-dehydro-beta-L-rhamnose => dTDP-L-rhamnose. dTDP-L-rhamnose + NADP+ <=> dTDP-4-dehydro-beta-L-rhamnose + NADPH + H+ (R02777, EC 1.1.1.133). Catalysed by dTDP-4-dehydrorhamnose reductase: rfbD (KBW87_06985).

## Further reactions
- UDP-N-acetyl-alpha-D-glucosamine <=> UDP-N-acetyl-D-mannosamine (R00420, EC 5.1.3.14). Catalysed by UDP-N-acetylglucosamine 2-epimerase (non-hydrolysing): wecB (KBW87_02575).
- N-Acetylneuraminate => N-Acetyl-D-mannosamine. N-Acetylneuraminate <=> N-Acetyl-D-mannosamine + Pyruvate (R01811, EC 4.1.3.3). Catalysed by N-acetylneuraminate lyase: KBW87_08400.
- D-Glucose 1-phosphate <=> UDP-glucose. UTP + D-Glucose 1-phosphate <=> Diphosphate + UDP-glucose (R00289, EC 2.7.7.9). Catalysed by UTP--glucose-1-phosphate uridylyltransferase: galU (KBW87_02625), galU (KBW87_06965).
- N-Acetyl-alpha-D-glucosamine 1-phosphate => UDP-N-acetyl-alpha-D-glucosamine. UTP + N-Acetyl-alpha-D-glucosamine 1-phosphate <=> Diphosphate + UDP-N-acetyl-alpha-D-glucosamine (R00416, EC 2.7.7.23). Catalysed by bifunctional UDP-N-acetylglucosamine pyrophosphorylase / glucosamine-1-phosphate N-acetyltransferase: glmU (KBW87_01050).

## Modules complete in this genome
- dTDP-L-Rha biosynthesis, Glc-1P => dTDP-L-Rha (M00793)
